Peptidoglycan recycling in Paramesorhizobium salinisoli

Class: Cell wall biogenesis. Proteins placed by automatic annotation (unreviewed entries).

Member: anhydro-N-acetylmuramic acid kinase (EC 2.7.1.170). Genes: anmK (DUT91_07305, A0A368K7V9)
  1,6-anhydro-N-acetyl-beta-muramate + ATP + H2O = N-acetyl-D-muramate 6-phosphate + ADP + H(+) [RHEA:24952]
